# Streptomycin biosynthesis - Pseudomonas nanhaiensis
KEGG pathway pnn00521
Organism: Pseudomonas nanhaiensis (Prokaryotes > Bacteria > other Gammaproteobacteria > Halopseudomonas)
The steps and any description are KEGG's general ones. This genome's genes are matched to them by orthology.
Only part of this genome's gene assignments is listed here.
Class: Metabolism > Biosynthesis of other secondary metabolites

Reactions
  dTDP-4-oxo-6-deoxy-D-glucose <=> dTDP-4-dehydro-beta-L-rhamnose (R06514, EC 5.1.3.13). Catalysed by dTDP-4-dehydrorhamnose 3,5-epimerase: rfbC (KEM63_01510).
  dTDP-4-dehydro-beta-L-rhamnose => dTDP-L-rhamnose. dTDP-L-rhamnose + NADP+ <=> dTDP-4-dehydro-beta-L-rhamnose + NADPH + H+ (R02777, EC 1.1.1.133). Catalysed by dTDP-4-dehydrorhamnose reductase: KEM63_15250.
  D-Glucose 1-phosphate <=> D-Glucose 6-phosphate (R08639, EC 5.4.2.2). Catalysed by phosphomannomutase / phosphoglucomutase: KEM63_16340.
  1D-myo-Inositol 3-phosphate => myo-Inositol. 1D-myo-Inositol 3-phosphate + H2O <=> myo-Inositol + Orthophosphate (R01187, EC 3.1.3.25). Catalysed by myo-inositol-1(or 4)-monophosphatase: KEM63_02990, KEM63_11300.
